S-adenosyl-L-methionine biosynthesis in Arthrobacter ulcerisalmonis

Class: Amino-acid biosynthesis. Proteins placed by automatic annotation (unreviewed entries).

Sub-pathway: S-adenosyl-L-methionine from L-methionine
Step 1 of 1: methionine adenosyltransferase (EC 2.5.1.6). Genes: metK (PSET11_02693, A0A3P5X8K8)
  L-methionine + ATP + H2O = S-adenosyl-L-methionine + phosphate + diphosphate [RHEA:21080]
